Organism: Streptomyces xanthii. Proteins placed by automatic annotation (unreviewed entries).

Member: D-alanine--D-alanine ligase (EC 6.3.2.4). Genes: ddl (IAG42_09835, A0A7H1B594)
  2 D-alanine + ATP = D-alanyl-D-alanine + ADP + phosphate + H(+) [RHEA:11224]
Member: UDP-N-acetylmuramate dehydrogenase (EC 1.3.1.98). Genes: murB (IAG42_14440, A0A7H1B7I8)
  UDP-N-acetyl-alpha-D-muramate + NADP(+) = UDP-N-acetyl-3-O-(1-carboxyvinyl)-alpha-D-glucosamine + NADPH + H(+) [RHEA:12248]
Member: UDP-N-acetylmuramoyl-L-alanine--D-glutamate ligase (EC 6.3.2.9). Genes: murD (IAG42_26205, A0A7H1BDC6)
  UDP-N-acetyl-alpha-D-muramoyl-L-alanine + D-glutamate + ATP = UDP-N-acetyl-alpha-D-muramoyl-L-alanyl-D-glutamate + ADP + phosphate + H(+) [RHEA:16429]
Member: UDP-N-acetylglucosamine 1-carboxyvinyltransferase (EC 2.5.1.7). Genes: murA (IAG42_21665, A0A7H1BB28)
  phosphoenolpyruvate + UDP-N-acetyl-alpha-D-glucosamine = UDP-N-acetyl-3-O-(1-carboxyvinyl)-alpha-D-glucosamine + phosphate [RHEA:18681]
Member: UDP-N-acetylmuramate--L-alanine ligase (EC 6.3.2.8). Genes: murC (IAG42_07935, A0A7H1B4B0)
  UDP-N-acetyl-alpha-D-muramate + L-alanine + ATP = UDP-N-acetyl-alpha-D-muramoyl-L-alanine + ADP + phosphate + H(+) [RHEA:23372]
Member: UDP-N-acetylmuramoyl-L-alanyl-D-glutamate--2,6-diaminopimelate ligase (EC 6.3.2.13). Genes: murE (IAG42_26190, A0A7H1BDC3)
  UDP-N-acetyl-alpha-D-muramoyl-L-alanyl-D-glutamate + meso-2,6-diaminopimelate + ATP = UDP-N-acetyl-alpha-D-muramoyl-L-alanyl-gamma-D-glutamyl-meso-2,6-diaminopimelate + ADP + phosphate + H(+) [RHEA:23676]
Member: UDP-N-acetylmuramoyl-tripeptide--D-alanyl-D-alanine ligase (EC 6.3.2.10). Genes: murF (IAG42_26195, A0A7H1BDC4)
  D-alanyl-D-alanine + UDP-N-acetyl-alpha-D-muramoyl-L-alanyl-gamma-D-glutamyl-meso-2,6-diaminopimelate + ATP = UDP-N-acetyl-alpha-D-muramoyl-L-alanyl-gamma-D-glutamyl-meso-2,6-diaminopimeloyl-D-alanyl-D-alanine + ADP + phosphate + H(+) [RHEA:28374]
Member: phospho-N-acetylmuramoyl-pentapeptide-transferase (EC 2.7.8.13). Genes: mraY (IAG42_26200, A0A7H1BDC5)
  UDP-N-acetyl-alpha-D-muramoyl-L-alanyl-gamma-D-glutamyl-meso-2,6-diaminopimeloyl-D-alanyl-D-alanine + di-trans,octa-cis-undecaprenyl phosphate = di-trans,octa-cis-undecaprenyl diphospho-N-acetyl-alpha-D-muramoyl-L-alanyl-D-glutamyl-meso-2,6-diaminopimeloyl-D-alanyl-D-alanine + UMP [RHEA:28386]
Member: undecaprenyldiphospho-muramoylpentapeptide beta-N-acetylglucosaminyltransferase (EC 2.4.1.227). Genes: murG (IAG42_26215, A0A7H1BDC8)
  di-trans,octa-cis-undecaprenyl diphospho-N-acetyl-alpha-D-muramoyl-L-alanyl-D-glutamyl-meso-2,6-diaminopimeloyl-D-alanyl-D-alanine + UDP-N-acetyl-alpha-D-glucosamine = di-trans,octa-cis-undecaprenyl diphospho-[N-acetyl-alpha-D-glucosaminyl-(1->4)]-N-acetyl-alpha-D-muramoyl-L-alanyl-D-glutamyl-meso-2,6-diaminopimeloyl-D-alanyl-D-alanine + UDP + H(+) [RHEA:31227]
Member: lipid II isoglutaminyl synthase (glutamine-hydrolyzing) (EC 6.3.5.13); glutaminase (EC 3.5.1.2). Genes: gatD (IAG42_30875, A0A7H1BFS2)
  beta-D-GlcNAc-(1->4)-Mur2Ac(oyl-L-Ala-gamma-D-Glu-L-Lys-D-Ala-D-Ala)-di-trans,octa-cis-undecaprenyl diphosphate + L-glutamine + ATP + H2O = beta-D-GlcNAc-(1->4)-Mur2Ac(oyl-L-Ala-D-isoglutaminyl-L-Lys-D-Ala-D-Ala)-di-trans,octa-cis-undecaprenyl diphosphate + L-glutamate + ADP + phosphate + H(+) [RHEA:57928]
  L-glutamine + H2O = L-glutamate + NH4(+) [RHEA:15889]
Member: lipid II isoglutaminyl synthase (glutamine-hydrolyzing) (EC 6.3.5.13). Genes: murT (IAG42_30880, A0A7H1BFS3)
  beta-D-GlcNAc-(1->4)-Mur2Ac(oyl-L-Ala-gamma-D-Glu-L-Lys-D-Ala-D-Ala)-di-trans,octa-cis-undecaprenyl diphosphate + L-glutamine + ATP + H2O = beta-D-GlcNAc-(1->4)-Mur2Ac(oyl-L-Ala-D-isoglutaminyl-L-Lys-D-Ala-D-Ala)-di-trans,octa-cis-undecaprenyl diphosphate + L-glutamate + ADP + phosphate + H(+) [RHEA:57928]
  beta-D-GlcNAc-(1->4)-Mur2Ac(oyl-L-Ala-gamma-D-Glu-L-Lys-D-Ala-D-Ala)-di-trans,octa-cis-undecaprenyl diphosphate + ATP = beta-D-GlcNAc-(1->4)-Mur2Ac(oyl-L-Ala-gamma-D-O-P-Glu-L-Lys-D-Ala-D-Ala)-di-trans,octa-cis-undecaprenyl diphosphate + ADP [RHEA:59488]
  beta-D-GlcNAc-(1->4)-Mur2Ac(oyl-L-Ala-gamma-D-O-P-Glu-L-Lys-D-Ala-D-Ala)-di-trans,octa-cis-undecaprenyl diphosphate + NH4(+) = beta-D-GlcNAc-(1->4)-Mur2Ac(oyl-L-Ala-D-isoglutaminyl-L-Lys-D-Ala-D-Ala)-di-trans,octa-cis-undecaprenyl diphosphate + phosphate + H(+) [RHEA:57932]
Other members. Genes: IAG42_10570 (A0A7H1B5L9), IAG42_10575 (A0A7H1B5M0), IAG42_13030 (A0A7H1B6U6), IAG42_13345 (A0A7H1B701), IAG42_20350 (A0A7H1BAF0), IAG42_25875 (A0A7H1BD69), IAG42_20155 (A0A7H1BJD4)

Pathway: peptidoglycan biosynthesis (cell wall biogenesis) in Streptomyces xanthii.
